A KEGG organism pathway
Organism: Oncorhynchus keta (chum salmon) (Eukaryotes > Animals > Fishes > other Teleostei)
Projected from a reference pathway through KEGG orthologs, so not all of it need apply to this organism.

## Reaction sequence 1
1) D-Mannose => D-Mannose 6-phosphate. ATP + D-Mannose <=> ADP + D-Mannose 6-phosphate (R01326, EC 2.7.1.1). Catalysed by hexokinase: 118393388, 118402739, 118364879, hk1 (118398136), hkdc1 (118398146), 118389288, 118391125.
2) D-Mannose 6-phosphate <=> D-Mannose 1-phosphate (R01818, EC 5.4.2.8). Catalysed by phosphomannomutase: pmm2 (127927090), 118365457, 118384591.
3) D-Mannose 1-phosphate => GDP-mannose. GTP + D-Mannose 1-phosphate <=> Diphosphate + GDP-mannose (R00885, EC 2.7.7.13). Catalysed by mannose-1-phosphate guanylyltransferase: 118385959, 118367148, gmppb (118374420).

## Reaction sequence 2
1) GDP-mannose => GDP-4-dehydro-6-deoxy-D-mannose. GDP-mannose <=> GDP-4-dehydro-6-deoxy-D-mannose + H2O (R00888, EC 4.2.1.47). Catalysed by GDPmannose 4,6-dehydratase: gmds (118385841).
2) GDP-4-dehydro-6-deoxy-D-mannose => GDP-L-fucose. GDP-L-fucose + NADP+ <=> GDP-4-dehydro-6-deoxy-D-mannose + NADPH + H+ (R05692, EC 1.1.1.271). Catalysed by GDP-L-fucose synthase: 118393374, 118378075, 118378835, 118358817.

## Further reactions
D-Fructose 6-phosphate <=> D-Mannose 6-phosphate. D-Mannose 6-phosphate <=> D-Fructose 6-phosphate (R00772, EC 5.3.1.8). Catalysed by mannose-6-phosphate isomerase: mpi (118396385).
D-Fructose => D-Fructose 6-phosphate. ATP + D-Fructose <=> ADP + D-Fructose 6-phosphate (R00760, EC 2.7.1.1). Catalysed by hexokinase: 118393388, 118402739, 118364879, hk1, hkdc1, 118389288, 118391125.
D-Fructose 6-phosphate => D-Fructose 1,6-bisphosphate. ATP + D-Fructose 6-phosphate <=> ADP + D-Fructose 1,6-bisphosphate (R00756, EC 2.7.1.11). Catalysed by 6-phosphofructokinase 1: 118360347, pfkpa (118361582), 118360419, 118388561, 118394602, pfkla (118376718), 118372466, 118402164.
D-Fructose 1,6-bisphosphate => D-Fructose 6-phosphate. D-Fructose 1,6-bisphosphate + H2O <=> D-Fructose 6-phosphate + Orthophosphate (R00762, EC 3.1.3.11). Catalysed by fructose-1,6-bisphosphatase I: fbp1a (118380689), 118387866, fbp2 (127907094), 118391506.
D-Fructose 1,6-bisphosphate <=> D-Glyceraldehyde 3-phosphate. D-Fructose 1,6-bisphosphate <=> Glycerone phosphate + D-Glyceraldehyde 3-phosphate (R01068, EC 4.1.2.13). Catalysed by fructose-bisphosphate aldolase, class I: aldocb (127928738), 118363383, 118363770, 118364174, 118397452, 118376231, 118357595, 118358944, aldoaa (118384272).
D-Glyceraldehyde 3-phosphate <=> Glycerone phosphate (R01015, EC 5.3.1.1). Catalysed by triosephosphate isomerase (TIM): 118364250, 118398208, 118399285, 118367324.
beta-D-Fructose 2,6-bisphosphate => D-Fructose 6-phosphate. beta-D-Fructose 2,6-bisphosphate + H2O <=> D-Fructose 6-phosphate + Orthophosphate (R00763, EC 3.1.3.46). Catalysed by 6-phosphofructo-2-kinase / fructose-2,6-biphosphatase 3: 118366286, 118392409; fructose-2,6-bisphosphatase: tigara (118395860), 118392457; 6-phosphofructo-2-kinase / fructose-2,6-biphosphatase 1: 118360030, 118360710, 118373653; 6-phosphofructo-2-kinase / fructose-2,6-biphosphatase 2: 118359823, 118360907, 118388466, 118400195; 6-phosphofructo-2-kinase / fructose-2,6-biphosphatase 4: 118388407, 118388593, 118400143, 118400319.
D-Fructose => D-Fructose 1-phosphate. ATP + D-Fructose <=> ADP + D-Fructose 1-phosphate (R00866, EC 2.7.1.3). Catalysed by ketohexokinase: khk (118362219).
D-Fructose 1-phosphate <=> Glycerone phosphate + D-Glyceraldehyde (R02568, EC 4.1.2.13). Catalysed by fructose-bisphosphate aldolase, class I: aldocb, 118363383, 118363770, 118364174, 118397452, 118376231, 118357595, 118358944, aldoaa.
D-Glyceraldehyde => D-Glyceraldehyde 3-phosphate. ATP + D-Glyceraldehyde <=> ADP + D-Glyceraldehyde 3-phosphate (R01059, EC 2.7.1.28). Catalysed by triose/dihydroxyacetone kinase / FAD-AMP lyase (cyclizing): 118382238, 127923862.
beta-D-Fructose 2,6-bisphosphate => beta-D-Fructose 6-phosphate. beta-D-Fructose 2,6-bisphosphate + H2O <=> beta-D-Fructose 6-phosphate + Orthophosphate (R02731, EC 3.1.3.46). Catalysed by 6-phosphofructo-2-kinase / fructose-2,6-biphosphatase 3: 118366286, 118392409; fructose-2,6-bisphosphatase: tigara, 118392457.
D-Sorbitol <=> D-Fructose. D-Sorbitol + NAD+ <=> D-Fructose + NADH + H+ (R00875, EC 1.1.1.14). Catalysed by L-iditol 2-dehydrogenase: 118393790, 118358921.
D-Sorbitol <=> alpha-D-Glucose. D-Sorbitol + NADP+ <=> alpha-D-Glucose + NADPH + H+ (R01787, EC 1.1.1.21). Catalysed by aldehyde reductase: 118366198, 118392312.
alpha-D-Glucose <=> D-Fructose (R00878, EC 5.3.1.5). Catalysed by xylose isomerase: 118364569.
L-Fucose => L-Fucose 1-phosphate. ATP + L-Fucose <=> ADP + L-Fucose 1-phosphate (R03161, EC 2.7.1.52). Catalysed by fucokinase: 118396293.
L-Fucose 1-phosphate <=> GDP-L-fucose. GTP + L-Fucose 1-phosphate <=> Diphosphate + GDP-L-fucose (R01951, EC 2.7.7.30). Catalysed by fucose-1-phosphate guanylyltransferase: fpgt (118387307).
L-Fuconate => 2-Dehydro-3-deoxy-L-fuconate. L-Fuconate <=> 2-Dehydro-3-deoxy-L-fuconate + H2O (R03688, EC 4.2.1.68). Catalysed by L-fuconate dehydratase: enosf1 (118361503).

## Compounds on the reference map, across all species
D-Fructose 6-phosphate; D-Fructose; GDP-mannose; Glycerone phosphate; D-Glyceraldehyde 3-phosphate; D-Mannose; (S)-Lactate; L-Sorbose; alpha-D-Glucose; D-Mannose 6-phosphate; GDP-L-fucose; D-Fructose 1,6-bisphosphate; Mannitol; (S)-Lactaldehyde; Mannan; L-Rhamnose; D-Glyceraldehyde; D-Mannose 1-phosphate; D-Mannitol 1-phosphate; beta-D-Fructose 2,6-bisphosphate; D-Sorbitol; L-Rhamnulose; GDP-D-mannuronate; L-Fucose; D-Fructose 1-phosphate; Sorbitol 6-phosphate; L-Fuculose 1-phosphate; L-Rhamnulose 1-phosphate; GDP-4-dehydro-6-deoxy-D-mannose; Fructan; D-Allose; L-Fuconate; L-Fuculose; (Alginate)n; L-Rhamnonate; L-Rhamnofuranose; 1,4-beta-D-Mannan; Sorbose 1-phosphate; D-Allose 6-phosphate; GDP-6-deoxy-D-talose; L-Fucose 1-phosphate; L-Rhamnono-1,4-lactone; GDP-6-deoxy-D-mannose; beta-D-Fructose 2-phosphate; 2-Dehydro-3-deoxy-L-fuconate; 2-Dehydro-3-deoxy-L-rhamnonate; (beta-D-Mannuronate)n; Oligouronide with 4-deoxy-alpha-L-erythro-hex-4-enopyranuronosyl group; ADP-mannose; 2-(alpha-D-Mannosyl)-3-phosphoglycerate; 2-O-(alpha-D-Mannosyl)-D-glycerate; L-Fucono-1,5-lactone; D-Allulose 6-phosphate; 2,4-Diketo-3-deoxy-L-fuconate; beta-L-Fucopyranose

This pathway is Fructose and mannose metabolism - Oncorhynchus keta (chum salmon).
KEGG pathway oke00051
Class: Metabolism > Carbohydrate metabolism

## Modules complete in this genome
GDP-L-Fuc biosynthesis, GDP-Man => GDP-L-Fuc (M01016)
GDP-Man biosynthesis, Man => GDP-Man (M01015)
GDP-Man biosynthesis, Fru-6P => GDP-Man (M01000)

## Related pathways
Glycolysis / Gluconeogenesis; Galactose metabolism; Ascorbate and aldarate metabolism; N-Glycan biosynthesis; Amino sugar and nucleotide sugar metabolism; Pyruvate metabolism
